A KEGG organism pathway
Organism: Euhalothece natronophila (Prokaryotes > Bacteria > Cyanobacteriota > Euhalothece)
Genes are placed on KEGG's reference pathway by orthology. The organism may not use every step.
Only part of this genome's gene assignments is listed here.

[Reactions]
- Daidzin => Daidzein. Daidzin + H2O <=> Daidzein + beta-D-Glucose (R13051, EC 3.2.1.21). Catalysed by beta-glucosidase: FRE64_12210.
- Genistin => Genistein. Genistin + H2O <=> Genistein + beta-D-Glucose (R13052, EC 3.2.1.21). Catalysed by beta-glucosidase: FRE64_12210.
- Isoquercitrin => Quercetin. Isoquercitrin + H2O <=> Quercetin + beta-D-Glucose (R13065, EC 3.2.1.21). Catalysed by beta-glucosidase: FRE64_12210.
- Naringenin 7-O-beta-D-glucoside => Naringenin. Naringenin 7-O-beta-D-glucoside + H2O <=> Naringenin + beta-D-Glucose (R13081, EC 3.2.1.21). Catalysed by beta-glucosidase: FRE64_12210.

The pathway described above: Degradation of flavonoids - Euhalothece natronophila
KEGG pathway enn00946
Class: Metabolism > Biosynthesis of other secondary metabolites
